Protein biosynthesis > ribosome biogenesis > large ribosomal subunit (LSU) > LSU processome > pre-60S ribosomal subunit nuclear export > NOC export complexes
Elaeis guineensis, MapMan bin assignment (PLAZA 5.0)

Identifier: 17.1.2.2.2.1
Parent bin: Protein biosynthesis > ribosome biogenesis > large ribosomal subunit (LSU) > LSU processome > pre-60S ribosomal subunit nuclear export
Child terms with annotated genes: Protein biosynthesis > ribosome biogenesis > large ribosomal subunit (LSU) > LSU processome > pre-60S ribosomal subunit nuclear export > NOC export complexes > component NOC1/SWA2 (1); Protein biosynthesis > ribosome biogenesis > large ribosomal subunit (LSU) > LSU processome > pre-60S ribosomal subunit nuclear export > NOC export complexes > component NOC2 (2); Protein biosynthesis > ribosome biogenesis > large ribosomal subunit (LSU) > LSU processome > pre-60S ribosomal subunit nuclear export > NOC export complexes > component NOC3 (2)

Protein biosynthesis > ribosome biogenesis > large ribosomal subunit (LSU) > LSU processome > pre-60S ribosomal subunit nuclear export > NOC export complexes > component NOC1/SWA2 (1):
p5.00_sc00036_p0167

Protein biosynthesis > ribosome biogenesis > large ribosomal subunit (LSU) > LSU processome > pre-60S ribosomal subunit nuclear export > NOC export complexes > component NOC2 (2):
p5.00_sc00153_p0026, p5.00_sc00159_p0033

Protein biosynthesis > ribosome biogenesis > large ribosomal subunit (LSU) > LSU processome > pre-60S ribosomal subunit nuclear export > NOC export complexes > component NOC3 (2):
p5.00_sc00111_p0025, p5.00_sc00380_p0004
